A KEGG organism pathway
Organism: Salimicrobium jeotgali (Prokaryotes > Bacteria > Bacilli > Salimicrobium)
The steps and any description are KEGG's general ones. This genome's genes are matched to them by orthology.

## Reaction sequence 1 (genes listed for only part of it)
(1) Pyruvate => (R)-2-Methylmalate. Reaction R07399. No gene is listed for this step.
(2) (R)-2-Methylmalate <=> 2-Methylmaleate. (R)-2-Methylmalate <=> 2-Methylmaleate + H2O (R03896, EC 4.2.1.35). Catalysed by 3-isopropylmalate/(R)-2-methylmalate dehydratase large subunit: AAV35_007985; 3-isopropylmalate/(R)-2-methylmalate dehydratase small subunit: AAV35_007980.
(3) 2-Methylmaleate <=> D-erythro-3-Methylmalate. 2-Methylmaleate + H2O <=> D-erythro-3-Methylmalate (R03898, EC 4.2.1.35). Catalysed by 3-isopropylmalate/(R)-2-methylmalate dehydratase large subunit: AAV35_007985; 3-isopropylmalate/(R)-2-methylmalate dehydratase small subunit: AAV35_007980.
(4) D-erythro-3-Methylmalate <=> 2-Oxobutanoate. 2-Oxobutanoate + CO2 + NADH + H+ <=> D-erythro-3-Methylmalate + NAD+ (R00994, EC 1.1.1.85). Catalysed by 3-isopropylmalate dehydrogenase: AAV35_007990.

## Further reactions
- Pyruvate => (S)-2-Acetolactate. (S)-2-Acetolactate + CO2 <=> 2 Pyruvate (R00226, EC 2.2.1.6). Catalysed by acetolactate synthase I/II/III large subunit: AAV35_002825, AAV35_008010; acetolactate synthase I/III small subunit: AAV35_008005.
- Itaconate <=> Itaconyl-CoA. ATP + Itaconate + CoA <=> ADP + Orthophosphate + Itaconyl-CoA (R02404, EC 6.2.1.5). Catalysed by succinyl-CoA synthetase alpha subunit: AAV35_007135; succinyl-CoA synthetase beta subunit: AAV35_007140.

This pathway is C5-Branched dibasic acid metabolism - Salimicrobium jeotgali.
KEGG pathway sje00660
Class: Metabolism > Carbohydrate metabolism
